L-threonine degradation via oxydo-reductase pathway in Tritonibacter horizontis

Class: Amino-acid degradation. Proteins placed by automatic annotation (unreviewed entries).

Sub-pathway: glycine from L-threonine
Step 2 of 2: glycine C-acetyltransferase (EC 2.3.1.29). Genes: kbl (TRIHO_18770, A0A132BXV6)
  glycine + acetyl-CoA = (2S)-2-amino-3-oxobutanoate + CoA [RHEA:20736]
